L-homocysteine biosynthesis in Candida maltosa Xu316

Class: Amino-acid biosynthesis. Proteins placed by automatic annotation (unreviewed entries).

Sub-pathway: L-homocysteine from S-adenosyl-L-homocysteine
Step 1 of 1: adenosylhomocysteinase (EC 3.13.2.1). Genes: G210_3190 (M3J3S9)
  S-adenosyl-L-homocysteine + H2O = L-homocysteine + adenosine [RHEA:21708]
